Chromatin organisation > post-translational histone modification > histone methylation > lysine methylation > class-I histone methyltransferase activities > PRC2 histone methylation complex
Physcomitrium patens, MapMan bin assignment (MapMan store resource 542)

Identifier: 12.3.1.1.2.1
Parent bin: Chromatin organisation > post-translational histone modification > histone methylation > lysine methylation > class-I histone methyltransferase activities
Child terms with annotated genes: Chromatin organisation > post-translational histone modification > histone methylation > lysine methylation > class-I histone methyltransferase activities > PRC2 histone methylation complex > VRN/FIS/EMF core subcomplexes (6); Chromatin organisation > post-translational histone modification > histone methylation > lysine methylation > class-I histone methyltransferase activities > PRC2 histone methylation complex > associated protein factors (7)

Chromatin organisation > post-translational histone modification > histone methylation > lysine methylation > class-I histone methyltransferase activities > PRC2 histone methylation complex > VRN/FIS/EMF core subcomplexes (6):
- pp3c22_22940v3.1
- pp3c22_5980v3.1
- pp3c24_1010v3.1
- pp3c25_12300v3.1
- pp3c5_24460v3.1
- pp3c6_4460v3.1

Chromatin organisation > post-translational histone modification > histone methylation > lysine methylation > class-I histone methyltransferase activities > PRC2 histone methylation complex > associated protein factors (7):
pp3c13_1310v3.1, pp3c20_15710v3.1, pp3c20_16770v3.1, pp3c23_2910v3.1, pp3c23_8100v3.1, pp3c24_10590v3.1, pp3c3_1630v3.1
